Purine nucleoside salvage in Pseudarthrobacter phenanthrenivorans Sphe3

Class: Purine metabolism. Proteins placed by automatic annotation (unreviewed entries).

Member: purine-nucleoside phosphorylase (EC 2.4.2.1). Genes: Asphe3_12660 (F0M5R3)
  a purine 2'-deoxy-D-ribonucleoside + phosphate = a purine nucleobase + 2-deoxy-alpha-D-ribose 1-phosphate [RHEA:36431]
